One subsystem of Minicystis-rosea (paromita98/RECONSTRUCTION-OF-GENOME-SCALE-METABOLIC-MODEL), a genome-scale metabolic model of Minicystis rosea: 5 reactions and 2 genes.

reaction | equation | compartment | EC | gene rule | PMID
L-Aspartic acid:oxygen oxidoreductase (deaminating) | H2O + O2 + L-Aspartate => H2O2 + NH3 + Oxaloacetate | cytosol | 1.4.3.16 | NZ_CP016211_1_11104547_11102988 | -
L-aspartate:oxygen oxidoreductase | O2 + L-Aspartate => H+ + H2O2 + Iminoaspartate | cytosol | 1.4.3.16 | NZ_CP016211_1_11104547_11102988 | -
glycerone phosphate:iminosuccinate alkyltransferase (cyclizing) | Iminoaspartate + Glycerone-phosphate => 2 H2O + Phosphate + Quinolinate | cytosol | 2.5.1.72 | NZ_CP016211_1_12378730_12377765 | -
Nicotinate-nucleotide:pyrophosphate phosphoribosyltransferase (carboxylating) | H+ + PRPP + Quinolinate => CO2 + PPi + Nicotinate ribonucleotide | cytosol | 2.4.2.19 | - | -
L-aspartate : fumarate oxidoreductase (deaminating) | L-Aspartate + Fumarate => H+ + Succinate + Iminoaspartate | cytosol | 1.4.3.16 | NZ_CP016211_1_11104547_11102988 | -

Subsystem: nicotine biosynthesis